A KEGG organism pathway
Organism: Frankia alni (Prokaryotes > Bacteria > Actinomycetota > Frankia)
The steps and any description are KEGG's general ones. This genome's genes are matched to them by orthology.

Reactions
Dolichyl phosphate D-mannose + [Protein]-L-serine => (Man)1 (Ser/Thr)1. Dolichyl phosphate D-mannose + [Protein]-L-serine <=> Dolichyl phosphate + G13027 (R07620, EC 2.4.1.109). Catalysed by dolichyl-phosphate-mannose-protein mannosyltransferase: FRAAL6290.

This pathway is Mannose type O-glycan biosynthesis - Frankia alni.
KEGG pathway fal00515
Class: Metabolism > Glycan biosynthesis and metabolism
